Glutathione metabolism in Sulfurirhabdus autotrophica

Class: Sulfur metabolism. Proteins placed by automatic annotation (unreviewed entries).

Member: glutathione gamma-glutamate hydrolase (EC 3.4.19.13); gamma-glutamyltransferase (EC 2.3.2.2). Genes: EDC63_101610 (A0A4R3YEV0)
  glutathione + H2O = L-cysteinylglycine + L-glutamate [RHEA:28807]
  an N-terminal (5-L-glutamyl)-[peptide] + an alpha-amino acid = 5-L-glutamyl amino acid + an N-terminal L-alpha-aminoacyl-[peptide] [RHEA:23904]
  an S-substituted glutathione + H2O = an S-substituted L-cysteinylglycine + L-glutamate [RHEA:59468]
